Pentose phosphate pathway in Clostridium cylindrosporum DSM 605

Class: Carbohydrate degradation. Proteins placed by automatic annotation (unreviewed entries).

Sub-pathway: D-glyceraldehyde 3-phosphate and beta-D-fructose 6-phosphate from D-ribose 5-phosphate and D-xylulose 5-phosphate (non-oxidative stage)
Step 2 of 3: transaldolase (EC 2.2.1.2). Genes: tal (CLCY_5c00480, A0A0J8DEY2)
  D-sedoheptulose 7-phosphate + D-glyceraldehyde 3-phosphate = D-erythrose 4-phosphate + beta-D-fructose 6-phosphate [RHEA:17053]
